Organism: Secale cereale
Source: MapMan bin assignment (PLAZA 5.0)

Genes assigned to this bin (24):
GWHGASIY010324, GWHGASIY011986, GWHGASIY017823, GWHGASIY022107, GWHGASIY024746, GWHGASIY030746, GWHGASIY031048, GWHGASIY031277, GWHGASIY031278, GWHGASIY031308, GWHGASIY032865, GWHGASIY038147, GWHGASIY041098, GWHGASIY041099, GWHGASIY041100, GWHGASIY041102, GWHGASIY041104, GWHGASIY041107, GWHGASIY041367, GWHGASIY041373, GWHGASIY041376, GWHGASIY041378, GWHGASIY042530, GWHGASIY043079

MapMan bin: Protein homeostasis > ubiquitin-proteasome system > ubiquitin-fold protein conjugation > ubiquitin conjugation (ubiquitylation) > ubiquitin-fold protein (UBQ)
Identifier: 19.2.2.1.1
Parent bin: Protein homeostasis > ubiquitin-proteasome system > ubiquitin-fold protein conjugation > ubiquitin conjugation (ubiquitylation)
